# Pyrimidine metabolism - Pyrolobus fumarii
KEGG pathway pfm00240
Organism: Pyrolobus fumarii (Prokaryotes > Archaea > Thermoproteota > Pyrolobus)
The steps and any description are KEGG's general ones. This genome's genes are matched to them by orthology.
Class: Metabolism > Nucleotide metabolism

De novo pyrimidine biosynthesis, glutamine (+ PRPP) => UMP (module M00051, complete in this genome):
Step 1: L-Glutamine => Carbamoyl phosphate. 2 ATP + L-Glutamine + HCO3- + H2O <=> 2 ADP + Orthophosphate + L-Glutamate + Carbamoyl phosphate (R00575, EC 6.3.5.5). Catalysed by carbamoyl-phosphate synthase large subunit: Pyrfu_0755; carbamoyl-phosphate synthase small subunit: Pyrfu_0754.
Step 2: Carbamoyl phosphate => N-Carbamoyl-L-aspartate. Carbamoyl phosphate + L-Aspartate <=> Orthophosphate + N-Carbamoyl-L-aspartate (R01397, EC 2.1.3.2). Catalysed by aspartate carbamoyltransferase catalytic subunit: Pyrfu_1518; aspartate carbamoyltransferase regulatory subunit: Pyrfu_1517.
Step 3: N-Carbamoyl-L-aspartate <=> (S)-Dihydroorotate. (S)-Dihydroorotate + H2O <=> N-Carbamoyl-L-aspartate (R01993, EC 3.5.2.3). Catalysed by dihydroorotase: Pyrfu_1515.
Step 4: (S)-Dihydroorotate <=> Orotate. (S)-Dihydroorotate + NAD+ <=> Orotate + H+ + NADH (R01869, EC 1.3.1.14). Catalysed by dihydroorotate dehydrogenase electron transfer subunit: Pyrfu_1516; dihydroorotate dehydrogenase (NAD+) catalytic subunit: Pyrfu_1514.
Step 5: Orotate + 5-Phospho-alpha-D-ribose 1-diphosphate <=> Orotidine 5'-phosphate. Orotidine 5'-phosphate + Diphosphate <=> Orotate + 5-Phospho-alpha-D-ribose 1-diphosphate (R01870, EC 2.4.2.10). Catalysed by orotate phosphoribosyltransferase: Pyrfu_0235.
Step 6: Orotidine 5'-phosphate => UMP. Orotidine 5'-phosphate <=> UMP + CO2 (R00965, EC 4.1.1.23). Catalysed by orotidine-5'-phosphate decarboxylase: Pyrfu_1519.

Pyrimidine ribonucleotide biosynthesis, UMP => UDP/UTP,CDP/CTP (module M00052, complete in this genome):
Step 1: UMP <=> UDP. ATP + UMP <=> ADP + UDP (R00158, EC 2.7.4.22). Catalysed by uridylate kinase: Pyrfu_1397.
Step 2: UDP <=> UTP. ATP + UDP <=> ADP + UTP (R00156, EC 2.7.4.6). Catalysed by nucleoside-diphosphate kinase: Pyrfu_0927.
Step 3: UTP => CTP. ATP + UTP + Ammonia <=> ADP + Orthophosphate + CTP (R00571, EC 6.3.4.2). Catalysed by CTP synthase: Pyrfu_0643. Alternatively: ATP + UTP + L-Glutamine + H2O <=> ADP + Orthophosphate + CTP + L-Glutamate (R00573, EC 6.3.4.2). Catalysed by CTP synthase: Pyrfu_0643.
Step 4: CTP <=> CDP. ATP + CDP <=> ADP + CTP (R00570, EC 2.7.4.6). Catalysed by nucleoside-diphosphate kinase: Pyrfu_0927.

Pyrimidine deoxyribonucleotide biosynthesis, UDP => dTTP (module M00938, partly present):
Step 1: UDP => dUDP. dUDP + Thioredoxin disulfide + H2O <=> Thioredoxin + UDP (R02018, EC 1.17.4.1). Catalysed by ribonucleoside-diphosphate reductase alpha chain: Pyrfu_0579.
Step 2: dUDP <=> dUTP. ATP + dUDP <=> ADP + dUTP (R02331, EC 2.7.4.6). Catalysed by nucleoside-diphosphate kinase: Pyrfu_0927.
Step 3: dUTP => dUMP. dUTP + H2O <=> dUMP + Diphosphate (R02100, EC 3.6.1.23). Catalysed by dUTP diphosphatase: Pyrfu_0634.
Step 4: dUMP => dTMP. 5,10-Methylenetetrahydrofolate + dUMP + NADPH + H+ <=> Tetrahydrofolate + dTMP + NADP+ (R06613, EC 2.1.1.148). Catalysed by thymidylate synthase (FAD): Pyrfu_0851.
Step 5: dTMP => dTDP. ATP + dTMP <=> ADP + dTDP (R02094, EC 2.7.4.9). Catalysed by dTMP kinase: Pyrfu_1739.
Step 6: dTDP <=> dTTP. ATP + dTDP <=> ADP + dTTP (R02093, EC 2.7.4.6). Catalysed by nucleoside-diphosphate kinase: Pyrfu_0927.

Deoxyribonucleotide biosynthesis, ADP/GDP/CDP/UDP => dATP/dGTP/dCTP/dUTP (module M00053, partly present):
Step 1: ADP => dADP. dADP + Thioredoxin disulfide + H2O <=> Thioredoxin + ADP (R02017, EC 1.17.4.1). Catalysed by ribonucleoside-diphosphate reductase alpha chain: Pyrfu_0579.
Step 2: dADP => dATP. ATP + dADP <=> ADP + dATP (R01137, EC 2.7.4.6). Catalysed by nucleoside-diphosphate kinase: Pyrfu_0927.
Step 3: New starting compound: GDP => dGDP. dGDP + Thioredoxin disulfide + H2O <=> GDP + Thioredoxin (R02019, EC 1.17.4.1). Catalysed by ribonucleoside-diphosphate reductase alpha chain: Pyrfu_0579.
Step 4: dGDP => dGTP. ATP + dGDP <=> ADP + dGTP (R01857, EC 2.7.4.6). Catalysed by nucleoside-diphosphate kinase: Pyrfu_0927.
Step 5: New starting compound: CDP => dCDP. dCDP + Thioredoxin disulfide + H2O <=> Thioredoxin + CDP (R02024, EC 1.17.4.1). Catalysed by ribonucleoside-diphosphate reductase alpha chain: Pyrfu_0579.
Step 6: dCDP <=> dCTP. ATP + dCDP <=> ADP + dCTP (R02326, EC 2.7.4.6). Catalysed by nucleoside-diphosphate kinase: Pyrfu_0927.
Step 7: New starting compound: UDP => dUDP. Reaction R02018 (Pyrfu_0579), as in step 1 of module M00938.
Step 8: dUDP <=> dUTP. Reaction R02331 (Pyrfu_0927), as in step 2 of module M00938.

Further reactions:
Uridine <=> Uracil. Uridine + Orthophosphate <=> Uracil + alpha-D-Ribose 1-phosphate (R01876, EC 2.4.2.3). Catalysed by uridine phosphorylase: Pyrfu_0995.
dUMP => dUDP. ATP + dUMP <=> ADP + dUDP (R02098, EC 2.7.4.9). Catalysed by dTMP kinase: Pyrfu_1739.
Deoxyuridine <=> Uracil. Deoxyuridine + Orthophosphate <=> Uracil + 2-Deoxy-D-ribose 1-phosphate (R02484, EC 2.4.2.3). Catalysed by uridine phosphorylase: Pyrfu_0995.
UTP => dUTP. UTP + Formate <=> dUTP + CO2 + H2O (R11635, EC 1.1.98.6). Catalysed by ribonucleoside-triphosphate reductase (formate): Pyrfu_0600.
CMP <=> CDP. ATP + CMP <=> ADP + CDP (R00512, EC 2.7.4.25). Catalysed by CMP/dCMP kinase: Pyrfu_1686.
dCMP <=> dCDP. ATP + dCMP <=> ADP + dCDP (R01665, EC 2.7.4.25). Catalysed by CMP/dCMP kinase: Pyrfu_1686.
2'-Deoxy-5-hydroxymethylcytidine-5'-diphosphate => 2'-Deoxy-5-hydroxymethylcytidine-5'-triphosphate. 2'-Deoxy-5-hydroxymethylcytidine-5'-diphosphate + ATP <=> 2'-Deoxy-5-hydroxymethylcytidine-5'-triphosphate + ADP (R00139, EC 2.7.4.6). Catalysed by nucleoside-diphosphate kinase: Pyrfu_0927.
dCTP => dUTP. dCTP + H2O <=> dUTP + Ammonia (R02325, EC 3.5.4.13). Catalysed by dCTP deaminase: Pyrfu_0613.
CTP => dCTP. CTP + Formate <=> dCTP + CO2 + H2O (R11636, EC 1.1.98.6). Catalysed by ribonucleoside-triphosphate reductase (formate): Pyrfu_0600.

Compounds on the reference map, across all species:
UDP; DNA; RNA; CMP; CTP; L-Glutamine; UTP; Urea; beta-Alanine; UMP; Uracil; CDP; 5-Phospho-alpha-D-ribose 1-diphosphate; Carbamoyl phosphate; Thymine; Thymidine; 3-Oxopropanoate; dCMP; Orotate; Uridine; (S)-Dihydroorotate; dTDP; dTMP; dUMP; Cytosine; Malonate; 5,6-Dihydrouracil; N-Carbamoyl-L-aspartate; dCTP; dTTP; dUTP; Cytidine; Deoxyuridine; 2-Deoxy-D-ribose 1-phosphate; dCDP; Barbiturate; Deoxycytidine; 3',5'-Cyclic CMP; 3-Hydroxypropanoate; Orotidine 5'-phosphate; Pseudouridine 5'-phosphate; (R)-3-Amino-2-methylpropanoate; dUDP; 3'-UMP; Carbamate; Pseudouridine; Methylmalonate; 2',3'-Cyclic CMP; 2',3'-Cyclic UMP; 5-Methylcytosine; 3-Ureidopropionate; 5-Hydroxymethyldeoxycytidylate; 5-Methylbarbiturate; 3'-CMP; P1,P4-Bis(5'-uridyl) tetraphosphate; 2'-Deoxy-5-hydroxymethylcytidine-5'-diphosphate; 2'-Deoxy-5-hydroxymethylcytidine-5'-triphosphate; 3-Oxo-3-ureidopropanoate; (Z)-3-Ureidoacrylate peracid; (Z)-3-Peroxyaminoacrylate; Aminoacrylate; Ureidoacrylate; 3-Oxo-3-ureidoisobutyrate; (R)-5,6-Dihydrothymine; (R)-3-Ureidoisobutyrate; 3',5'-Cyclic UMP

Modules complete in this genome:
De novo pyrimidine biosynthesis, glutamine (+ PRPP) => UMP (M00051)
Pyrimidine ribonucleotide biosynthesis, UMP => UDP/UTP,CDP/CTP (M00052)

Related pathways:
Pentose phosphate pathway; Arginine biosynthesis; Alanine, aspartate and glutamate metabolism; Valine, leucine and isoleucine degradation
